Target: Srgap1
Organism: Mus musculus (translated from human by orthology)
Identifier: D3YZW1

Regulation collected from pathway and interaction resources:
- Bmpr1b (Bone morphogenetic protein receptor type-1B) acts on Srgap1 [HPRD, PhosphoPoint; PMID 15761153]
- Ar (Androgen receptor) regulates transcription of Srgap1 [HTRIdb; PMID 20610535]
- Foxp3 (Forkhead box protein P3) regulates transcription of Srgap1 [HTRIdb; PMID 20554955]
- Binding partners, no direction known: Cdc42 [HPRD, SPIKE; PMID 11672528, 16189514]; Ywhaz [HINT, IntAct, SPIKE; PMID 15161933, 33961781, 35271311]